L-lysine degradation via saccharopine pathway in Methylorubrum extorquens AM1

Class: Amino-acid degradation. Proteins placed by automatic annotation (unreviewed entries).

Sub-pathway: glutaryl-CoA from L-lysine
Step 6 of 6: dihydrolipoyllysine-residue succinyltransferase (EC 2.3.1.61). Genes: sucB (MexAM1_META1p1541, C5B053)
  N(6)-[(R)-dihydrolipoyl]-L-lysyl-[protein] + succinyl-CoA = N(6)-[(R)-S(8)-succinyldihydrolipoyl]-L-lysyl-[protein] + CoA [RHEA:15213]
